Organism: Planomicrobium soli. Proteins placed by automatic annotation (unreviewed entries).

Sub-pathway: (S)-dihydroorotate from bicarbonate
Step 1 of 3: carbamoyl-phosphate synthase (glutamine-hydrolyzing) (EC 6.3.5.5); glutaminase (EC 3.5.1.2). Genes: carA (B0H99_12333, A0A2P8FT03), carA (B0H99_11835, A0A2P8FZI3)
  hydrogencarbonate + L-glutamine + 2 ATP + H2O = carbamoyl phosphate + L-glutamate + 2 ADP + phosphate + 2 H(+) [RHEA:18633]
  L-glutamine + H2O = L-glutamate + NH4(+) [RHEA:15889]
Step 1 of 3: carbamoyl-phosphate synthase (glutamine-hydrolyzing) (EC 6.3.5.5); carbamoyl-phosphate synthase (ammonia) (EC 6.3.4.16). Genes: carB (B0H99_12334, A0A2P8FSZ5)
  hydrogencarbonate + L-glutamine + 2 ATP + H2O = carbamoyl phosphate + L-glutamate + 2 ADP + phosphate + 2 H(+) [RHEA:18633]
  hydrogencarbonate + NH4(+) + 2 ATP = carbamoyl phosphate + 2 ADP + phosphate + 2 H(+) [RHEA:18029]
Step 2 of 3: aspartate carbamoyltransferase (EC 2.1.3.2). Genes: pyrB (B0H99_12331, A0A2P8FSY8)
  carbamoyl phosphate + L-aspartate = N-carbamoyl-L-aspartate + phosphate + H(+) [RHEA:20013]
Step 3 of 3: dihydroorotase (EC 3.5.2.3). Genes: pyrC (B0H99_12332, A0A2P8FT80)
  (S)-dihydroorotate + H2O = N-carbamoyl-L-aspartate + H(+) [RHEA:24296]

Sub-pathway: orotate from (S)-dihydroorotate (NAD(+) route)
Step 1 of 1: dihydroorotate dehydrogenase (NAD(+)) (EC 1.3.1.14). Genes: pyrD (B0H99_12336, A0A2P8FT19)
  (S)-dihydroorotate + NAD(+) = orotate + NADH + H(+) [RHEA:13513]
  (S)-dihydroorotate + A = orotate + AH2 [RHEA:18073]

Sub-pathway: UMP from orotate
Step 1 of 2: orotate phosphoribosyltransferase (EC 2.4.2.10). Genes: pyrE (B0H99_12338, A0A2P8FT16)
  orotidine 5'-phosphate + diphosphate = orotate + 5-phospho-alpha-D-ribose 1-diphosphate [RHEA:10380]
Step 2 of 2: orotidine-5'-phosphate decarboxylase (EC 4.1.1.23). Genes: pyrF (B0H99_12337, A0A2P8FT00)
  orotidine 5'-phosphate + H(+) = UMP + CO2 [RHEA:11596]

Not placed at a step:
Other members. Genes: pyrK (B0H99_12335, A0A2P8FSZ9)

Pathway: UMP biosynthesis via de novo pathway (pyrimidine metabolism) in Planomicrobium soli.
